1,6-anhydro-N-acetylmuramate degradation in Stackebrandtia nassauensis DSM 44728

Class: Amino-sugar metabolism. Proteins placed by automatic annotation (unreviewed entries).

Member: anhydro-N-acetylmuramic acid kinase (EC 2.7.1.170). Genes: anmK (Snas_3511, D3PVR0)
  1,6-anhydro-N-acetyl-beta-muramate + ATP + H2O = N-acetyl-D-muramate 6-phosphate + ADP + H(+) [RHEA:24952]
